Steroid degradation - Burkholderia aenigmatica
KEGG pathway baen00984
Organism: Burkholderia aenigmatica (Prokaryotes > Bacteria > Betaproteobacteria > Burkholderia)
The steps and any description are KEGG's general ones. This genome's genes are matched to them by orthology.
Class: Metabolism > Xenobiotics biodegradation and metabolism

## Reactions
  Androstenedione => Androsta-1,4-diene-3,17-dione. Androstenedione + Acceptor <=> Androsta-1,4-diene-3,17-dione + Reduced acceptor (R09884, EC 1.3.99.4). Catalysed by 3-oxosteroid 1-dehydrogenase: L3V59_21930.
  Androsta-1,4-diene-3,17-dione => 9alpha-Hydroxyandrosta-1,4-diene-3,17-dione. Androsta-1,4-diene-3,17-dione + 2 Reduced ferredoxin + 2 H+ + Oxygen <=> 9alpha-Hydroxyandrosta-1,4-diene-3,17-dione + 2 Oxidized ferredoxin + H2O (R09860, EC 1.14.15.30). Catalysed by 3-ketosteroid 9alpha-monooxygenase subunit A: L3V59_21795; 3-ketosteroid 9alpha-monooxygenase subunit B: L3V59_21920.
  3-Hydroxy-9,10-secoandrosta-1,3,5(10)-triene-9,17-dione => 3,4-Dihydroxy-9,10-secoandrosta-1,3,5(10)-triene-9,17-dione. 3-Hydroxy-9,10-secoandrosta-1,3,5(10)-triene-9,17-dione + Reduced FMN + Oxygen <=> 3,4-Dihydroxy-9,10-secoandrosta-1,3,5(10)-triene-9,17-dione + FMN + H2O (R09819, EC 1.14.14.12). Catalysed by 3-hydroxy-9,10-secoandrosta-1,3,5(10)-triene-9,17-dione monooxygenase: L3V59_21935.
  3,4-Dihydroxy-9,10-secoandrosta-1,3,5(10)-triene-9,17-dione => 3-Hydroxy-5,9,17-trioxo-4,5:9,10-disecoandrosta-1(10),2-dien-4-oate. 3,4-Dihydroxy-9,10-secoandrosta-1,3,5(10)-triene-9,17-dione + Oxygen <=> 3-Hydroxy-5,9,17-trioxo-4,5:9,10-disecoandrosta-1(10),2-dien-4-oate (R04597, EC 1.13.11.25). Catalysed by 3,4-dihydroxy-9,10-secoandrosta-1,3,5(10)-triene-9,17-dione 4,5-dioxygenase: L3V59_21880.
  3-Hydroxy-5,9,17-trioxo-4,5:9,10-disecoandrosta-1(10),2-dien-4-oate => 3-[(3aS,4S,7aS)-7a-Methyl-1,5-dioxo-octahydro-1H-inden-4-yl]propanoate. 3-Hydroxy-5,9,17-trioxo-4,5:9,10-disecoandrosta-1(10),2-dien-4-oate + H2O <=> 3-[(3aS,4S,7aS)-7a-Methyl-1,5-dioxo-octahydro-1H-inden-4-yl]propanoate + (2Z,4Z)-2-Hydroxyhexa-2,4-dienoate (R09883, EC 3.7.1.17). Catalysed by 4,5:9,10-diseco-3-hydroxy-5,9,17-trioxoandrosta-1(10),2-diene-4-oate hydrolase: L3V59_21720.
  3-[(3aS,4S,7aS)-7a-Methyl-1,5-dioxo-octahydro-1H-inden-4-yl]propanoate => 3-[(3aS,4S,7aS)-7a-Methyl-1,5-dioxo-octahydro-1H-inden-4-yl]propanoyl-CoA. ATP + 3-[(3aS,4S,7aS)-7a-Methyl-1,5-dioxo-octahydro-1H-inden-4-yl]propanoate + CoA <=> AMP + Diphosphate + 3-[(3aS,4S,7aS)-7a-Methyl-1,5-dioxo-octahydro-1H-inden-4-yl]propanoyl-CoA (R10769, EC 6.2.1.41). Catalysed by HIP---CoA ligase: L3V59_21915.
  Testosterone => Androstenedione. Testosterone + NAD+ <=> Androstenedione + NADH + H+ (R01836, EC 1.1.1.51). Catalysed by 3(or 17)beta-hydroxysteroid dehydrogenase: L3V59_21505.
  Testosterone => Androstenedione. Testosterone + NADP+ <=> Androstenedione + NADPH + H+ (R01838, EC 1.1.1.51). Catalysed by 3(or 17)beta-hydroxysteroid dehydrogenase: L3V59_21505.
  Epiandrosterone => 5alpha-Androstane-3,17-dione. Epiandrosterone + NAD+ <=> 5alpha-Androstane-3,17-dione + NADH + H+ (R09956, EC 1.1.1.51). Catalysed by 3(or 17)beta-hydroxysteroid dehydrogenase: L3V59_21505.
  5alpha-Androstane-3,17-dione => Androstenedione. 5alpha-Androstane-3,17-dione + Acceptor <=> Androstenedione + Reduced acceptor (R01834, EC 1.3.99.5). Catalysed by 3-oxo-5alpha-steroid 4-dehydrogenase: L3V59_21485.
  Dehydroepiandrosterone => 5-Androstene-3,17-dione. Dehydroepiandrosterone + NAD+ <=> 5-Androstene-3,17-dione + NADH + H+ (R09957, EC 1.1.1.51). Catalysed by 3(or 17)beta-hydroxysteroid dehydrogenase: L3V59_21505.
  5-Androstene-3,17-dione <=> Androstenedione (R09955, EC 5.3.3.1). Catalysed by steroid Delta-isomerase: L3V59_28730.
